NPNT
Organism: Ovis aries

Receptors in cell-cell communication lists:
ITGA8: listed by ConnectomeDB2025; inferred from the human pair; PMID 11470831
ITGB1 (Integrin beta-1): listed by ConnectomeDB2025; inferred from the human pair; PMID 11470831